Complex: Predicted complex ATP5PB-ATP5PD-ATP6-CERS2 and others
Organism: Homo sapiens
Complex Portal accession: CPX-22875

Components:
- ATP5PD (ATP synthase peripheral stalk subunit d, mitochondrial, UniProt O75947)
- ATP6 (ATP synthase F(0) complex subunit a, UniProt P00846)
- ATP5PB (ATP synthase peripheral stalk subunit b, mitochondrial, UniProt P24539)
- NTSR1 (Neurotensin receptor type 1, UniProt P30989)
- YIF1B (Protein YIF1B, UniProt Q5BJH7)
- ZFYVE27 (Protrudin, UniProt Q5T4F4)
- SLC43A3 (Equilibrative nucleobase transporter 1, UniProt Q8NBI5)
- CERS2 (Ceramide synthase 2, UniProt Q96G23)
- TMEM120A (Transmembrane protein 120A, UniProt Q9BXJ8)
- SLC6A5 (Sodium- and chloride-dependent glycine transporter 2, UniProt Q9Y345)

hu.MAP: huMAP3_01732.1
Evidence: machine learning method evidence used in automatic assertion (ECO:0008004)